Gut microbiome atlas model msp_0617: Starch and sucrose metabolism
Organism: unclassified Sutterellaceae (metagenomic species pangenome msp_0617)
3 reactions.
The model file names no subsystems; reactions are grouped by the subsystem or pathway that their identifiers have in BiGG, VMH, KEGG or MetaCyc, so a group may be only a fragment of its pathway.

1. Sucrose:orthophosphate alpha-D-glucosyltransferase (rxn00577), EC 2.4.1.7
   Phosphate + H+ + Sucrose <=> D-Fructose + Glucose-1-phosphate  (cytosol)

2. ATP:alpha-D-glucose-1-phosphate adenyltransferase (rxn00695), EC 2.7.7.27
   ATP + Glucose-1-phosphate <=> PPi + ADPglucose  (cytosol)

3. 1,4-alpha-D-Glucan maltohydrolase (rxn06097), EC 3.2.1.2
   Starch => 4 D-Glucose + Maltose  (cytosol)